Pathway: Sulfur relay system - Bombella sp. ESL0368
KEGG pathway bob04122
Organism: Bombella sp. ESL0368 (Prokaryotes > Bacteria > Alphaproteobacteria > Bombella)
The steps and any description are KEGG's general ones. This genome's genes are matched to them by orthology.
Class: Genetic Information Processing > Folding, sorting and degradation

Genes:
GN304_00570: aminotransferase class V-fold PLP-dependent enzyme [K04487; EC 2.8.1.7]
GN304_00575: aminotransferase class V-fold PLP-dependent enzyme [K04487; EC 2.8.1.7]
mnmA (GN304_00585): tRNA 2-thiouridine(34) synthase MnmA [K00566; EC 2.8.1.13]
